A KEGG organism pathway
Organism: Epargyreus clarus (Eukaryotes > Animals > Insects > Lepidoptera)
Derived from the reference map by orthology, which does not show that the pathway is active here.
Only part of this genome's gene assignments is listed here.

## Reaction sequence 1 (genes listed for only part of it)
1. Acetyl-[acyl-carrier protein] + Malonyl-[acyl-carrier protein] => Acetoacetyl-[acp]. Acetyl-[acyl-carrier protein] + Malonyl-[acyl-carrier protein] <=> Acetoacetyl-[acp] + CO2 + Acyl-carrier protein (R04355, EC 2.3.1.179). Catalysed by 3-oxoacyl-[acyl-carrier-protein] synthase II: 140752952.
2. Acetoacetyl-[acp] <=> (3R)-3-Hydroxybutanoyl-[acyl-carrier protein]. Reaction R04533.
3. (3R)-3-Hydroxybutanoyl-[acyl-carrier protein] <=> But-2-enoyl-[acyl-carrier protein]. (3R)-3-Hydroxybutanoyl-[acyl-carrier protein] <=> But-2-enoyl-[acyl-carrier protein] + H2O (R04428, EC 4.2.1.-). Catalysed by 3-hydroxyacyl-thioester dehydratase, animal type: 140747336.
4. But-2-enoyl-[acyl-carrier protein] <=> Butyryl-[acp]. Reaction R04429 or R04430.
5. Butyryl-[acp] + Malonyl-[acyl-carrier protein] => 3-Oxohexanoyl-[acp]. Butyryl-[acp] + Malonyl-[acyl-carrier protein] <=> 3-Oxohexanoyl-[acp] + CO2 + Acyl-carrier protein (R04952, EC 2.3.1.179). Catalysed by 3-oxoacyl-[acyl-carrier-protein] synthase II: 140752952.
6. 3-Oxohexanoyl-[acp] <=> (3R)-3-Hydroxyhexanoyl-[acyl-carrier protein]. Reaction R04953.
7. (3R)-3-Hydroxyhexanoyl-[acyl-carrier protein] <=> trans-Hex-2-enoyl-[acp]. (3R)-3-Hydroxyhexanoyl-[acyl-carrier protein] <=> trans-Hex-2-enoyl-[acp] + H2O (R04954, EC 4.2.1.-). Catalysed by 3-hydroxyacyl-thioester dehydratase, animal type: 140747336.
8. trans-Hex-2-enoyl-[acp] <=> Hexanoyl-[acp]. Reaction R04955 or R04956.
9. Hexanoyl-[acp] + Malonyl-[acyl-carrier protein] => 3-Oxooctanoyl-[acp]. Hexanoyl-[acp] + Malonyl-[acyl-carrier protein] <=> 3-Oxooctanoyl-[acp] + CO2 + Acyl-carrier protein (R04957, EC 2.3.1.179). Catalysed by 3-oxoacyl-[acyl-carrier-protein] synthase II: 140752952.
10. 3-Oxooctanoyl-[acp] <=> (3R)-3-Hydroxyoctanoyl-[acyl-carrier protein]. Reaction R04536.
11. (3R)-3-Hydroxyoctanoyl-[acyl-carrier protein] <=> trans-Oct-2-enoyl-[acp]. (3R)-3-Hydroxyoctanoyl-[acyl-carrier protein] <=> trans-Oct-2-enoyl-[acp] + H2O (R04537, EC 4.2.1.-). Catalysed by 3-hydroxyacyl-thioester dehydratase, animal type: 140747336.
12. trans-Oct-2-enoyl-[acp] <=> Octanoyl-[acp]. Reaction R04958 or R04959.
13. Octanoyl-[acp] + Malonyl-[acyl-carrier protein] => 3-Oxodecanoyl-[acp]. Octanoyl-[acp] + Malonyl-[acyl-carrier protein] <=> 3-Oxodecanoyl-[acp] + CO2 + Acyl-carrier protein (R04960, EC 2.3.1.179). Catalysed by 3-oxoacyl-[acyl-carrier-protein] synthase II: 140752952.
14. 3-Oxodecanoyl-[acp] <=> (3R)-3-Hydroxydecanoyl-[acyl-carrier protein]. Reaction R04534.
15. (3R)-3-Hydroxydecanoyl-[acyl-carrier protein] <=> trans-Dec-2-enoyl-[acp]. (3R)-3-Hydroxydecanoyl-[acyl-carrier protein] <=> trans-Dec-2-enoyl-[acp] + H2O (R04535, EC 4.2.1.-). Catalysed by 3-hydroxyacyl-thioester dehydratase, animal type: 140747336.
16. trans-Dec-2-enoyl-[acp] <=> Decanoyl-[acp]. Reaction R04961 or R04962.
17. Decanoyl-[acp] + Malonyl-[acyl-carrier protein] => 3-Oxododecanoyl-[acp]. Decanoyl-[acp] + Malonyl-[acyl-carrier protein] <=> 3-Oxododecanoyl-[acp] + CO2 + Acyl-carrier protein (R04963, EC 2.3.1.179). Catalysed by 3-oxoacyl-[acyl-carrier-protein] synthase II: 140752952.
18. 3-Oxododecanoyl-[acp] <=> (3R)-3-Hydroxydodecanoyl-[acyl-carrier protein]. Reaction R04964.
19. (3R)-3-Hydroxydodecanoyl-[acyl-carrier protein] <=> trans-Dodec-2-enoyl-[acp]. (3R)-3-Hydroxydodecanoyl-[acyl-carrier protein] <=> trans-Dodec-2-enoyl-[acp] + H2O (R04965, EC 4.2.1.-). Catalysed by 3-hydroxyacyl-thioester dehydratase, animal type: 140747336.
20. trans-Dodec-2-enoyl-[acp] <=> Dodecanoyl-[acyl-carrier protein]. Reaction R04724 or R04725.
21. Dodecanoyl-[acyl-carrier protein] + Malonyl-[acyl-carrier protein] => 3-Oxotetradecanoyl-[acp]. Dodecanoyl-[acyl-carrier protein] + Malonyl-[acyl-carrier protein] <=> 3-Oxotetradecanoyl-[acp] + CO2 + Acyl-carrier protein (R04726, EC 2.3.1.179). Catalysed by 3-oxoacyl-[acyl-carrier-protein] synthase II: 140752952.
22. 3-Oxotetradecanoyl-[acp] <=> (3R)-3-Hydroxytetradecanoyl-[acyl-carrier protein]. Reaction R04566.
23. (3R)-3-Hydroxytetradecanoyl-[acyl-carrier protein] <=> trans-Tetradec-2-enoyl-[acp]. (3R)-3-Hydroxytetradecanoyl-[acyl-carrier protein] <=> trans-Tetradec-2-enoyl-[acp] + H2O (R04568, EC 4.2.1.-). Catalysed by 3-hydroxyacyl-thioester dehydratase, animal type: 140747336.
24. trans-Tetradec-2-enoyl-[acp] <=> Tetradecanoyl-[acp]. Reaction R04966 or R04967.
25. Tetradecanoyl-[acp] + Malonyl-[acyl-carrier protein] => 3-Oxohexadecanoyl-[acp]. Tetradecanoyl-[acp] + Malonyl-[acyl-carrier protein] <=> 3-Oxohexadecanoyl-[acp] + CO2 + Acyl-carrier protein (R04968, EC 2.3.1.179). Catalysed by 3-oxoacyl-[acyl-carrier-protein] synthase II: 140752952.
26. 3-Oxohexadecanoyl-[acp] <=> (3R)-3-Hydroxypalmitoyl-[acyl-carrier protein]. Reaction R04543.
27. (3R)-3-Hydroxypalmitoyl-[acyl-carrier protein] <=> trans-Hexadec-2-enoyl-[acp]. (3R)-3-Hydroxypalmitoyl-[acyl-carrier protein] <=> trans-Hexadec-2-enoyl-[acp] + H2O (R04544, EC 4.2.1.-). Catalysed by 3-hydroxyacyl-thioester dehydratase, animal type: 140747336.
28. trans-Hexadec-2-enoyl-[acp] <=> Hexadecanoyl-[acp]. Reaction R04969 or R04970.

## Further reactions
* Acetyl-CoA <=> Malonyl-CoA. ATP + Acetyl-CoA + HCO3- <=> ADP + Orthophosphate + Malonyl-CoA (R00742, EC 6.4.1.2). Catalysed by acetyl-CoA carboxylase / biotin carboxylase 1: ACC (140756851).
* Hexadecanoic acid => Palmitoyl-CoA. ATP + Hexadecanoic acid + CoA <=> AMP + Palmitoyl-CoA + Diphosphate (R01280, EC 6.2.1.3). Catalysed by long-chain-fatty-acid---CoA ligase: Acsl (140748306), 140753982; long-chain-fatty-acid---CoA ligase: 140752737.
* Acyl-[acyl-carrier protein] + Malonyl-[acyl-carrier protein] => 3-Oxoacyl-[acyl-carrier protein]. Acyl-[acyl-carrier protein] + Malonyl-[acyl-carrier protein] <=> 3-Oxoacyl-[acyl-carrier protein] + CO2 + Acyl-carrier protein (R02768, EC 2.3.1.179). Catalysed by 3-oxoacyl-[acyl-carrier-protein] synthase II: 140752952.
* (3R)-3-Hydroxyacyl-[acyl-carrier protein] <=> trans-2,3-Dehydroacyl-[acyl-carrier protein]. (3R)-3-Hydroxyacyl-[acyl-carrier protein] <=> trans-2,3-Dehydroacyl-[acyl-carrier protein] + H2O (R10208, EC 4.2.1.-). Catalysed by 3-hydroxyacyl-thioester dehydratase, animal type: 140747336.
* Hexadecanoyl-[acp] + Malonyl-[acyl-carrier protein] => 3-Oxostearoyl-[acp]. Hexadecanoyl-[acp] + Malonyl-[acyl-carrier protein] <=> 3-Oxostearoyl-[acp] + Acyl-carrier protein + CO2 (R07762, EC 2.3.1.179). Catalysed by 3-oxoacyl-[acyl-carrier-protein] synthase II: 140752952.
* Long-chain fatty acid => Long-chain acyl-CoA. ATP + Long-chain fatty acid + CoA <=> AMP + Diphosphate + Long-chain acyl-CoA (R00390, EC 6.2.1.3). Catalysed by long-chain-fatty-acid---CoA ligase: Acsl, 140753982; long-chain-fatty-acid---CoA ligase: 140752737.
* Malonate => Malonyl-CoA. ATP + Malonate + CoA <=> AMP + Diphosphate + Malonyl-CoA (R12300, EC 6.2.1.76, 6.2.1.-). Catalysed by malonyl-CoA/methylmalonyl-CoA synthetase: Acsf3 (140756413).

## Other genes on the map
* 140746958: 17beta-estradiol 17-dehydrogenase / 3alpha(17beta)-hydroxysteroid dehydrogenase (NAD+) / 3-oxoacyl-[acyl-carrier protein] reductase alpha subunit [K13370; EC 1.1.1.62, 1.1.1.239]

The pathway described above: Fatty acid biosynthesis - Epargyreus clarus
KEGG pathway eclr00061
Class: Metabolism > Lipid metabolism

## Modules complete in this genome
* beta-Oxidation, acyl-CoA synthesis (M00086)
* Fatty acid biosynthesis, elongation (M00083)
